Phenylalanine, tyrosine and tryptophan biosynthesis - Paenibacillus sabinae
KEGG pathway psab00400
Organism: Paenibacillus sabinae (Prokaryotes > Bacteria > Bacilli > Paenibacillus)
Projected from a reference pathway through KEGG orthologs, so not all of it need apply to this organism.
Class: Metabolism > Amino acid metabolism

[Shikimate pathway, phosphoenolpyruvate + erythrose-4P => chorismate (module M00022, complete in this genome)]
1) Phosphoenolpyruvate + D-Erythrose 4-phosphate => 2-Dehydro-3-deoxy-D-arabino-heptonate 7-phosphate. Phosphoenolpyruvate + D-Erythrose 4-phosphate + H2O <=> 2-Dehydro-3-deoxy-D-arabino-heptonate 7-phosphate + Orthophosphate (R01826, EC 2.5.1.54). Catalysed by 3-deoxy-7-phosphoheptulonate synthase: PSAB_08205; 3-deoxy-7-phosphoheptulonate synthase / chorismate mutase: PSAB_20980.
2) 2-Dehydro-3-deoxy-D-arabino-heptonate 7-phosphate => 3-Dehydroquinate. 2-Dehydro-3-deoxy-D-arabino-heptonate 7-phosphate <=> 3-Dehydroquinate + Orthophosphate (R03083, EC 4.2.3.4). Catalysed by 3-dehydroquinate synthase: aroB (PSAB_15865).
3) 3-Dehydroquinate <=> 3-Dehydroshikimate. 3-Dehydroquinate <=> 3-Dehydroshikimate + H2O (R03084, EC 4.2.1.10). Catalysed by 3-dehydroquinate dehydratase I: PSAB_04365.
4) 3-Dehydroshikimate <=> Shikimate. Shikimate + NADP+ <=> 3-Dehydroshikimate + NADPH + H+ (R02413, EC 1.1.1.25). Catalysed by shikimate dehydrogenase: aroE (PSAB_07500).
5) Shikimate => Shikimate 3-phosphate. ATP + Shikimate <=> ADP + Shikimate 3-phosphate (R02412, EC 2.7.1.71). Catalysed by shikimate kinase: PSAB_10870.
6) Shikimate 3-phosphate <=> 5-O-(1-Carboxyvinyl)-3-phosphoshikimate. Phosphoenolpyruvate + Shikimate 3-phosphate <=> Orthophosphate + 5-O-(1-Carboxyvinyl)-3-phosphoshikimate (R03460, EC 2.5.1.19). Catalysed by 3-phosphoshikimate 1-carboxyvinyltransferase: PSAB_10880.
7) 5-O-(1-Carboxyvinyl)-3-phosphoshikimate => Chorismate. 5-O-(1-Carboxyvinyl)-3-phosphoshikimate <=> Chorismate + Orthophosphate (R01714, EC 4.2.3.5). Catalysed by chorismate synthase: PSAB_15870.

[Tryptophan biosynthesis, chorismate => tryptophan (module M00023, partly present)]
1) Chorismate => Anthranilate. Chorismate + Ammonia <=> Anthranilate + Pyruvate + H2O (R00985, EC 4.1.3.27). Catalysed by anthranilate synthase component I: PSAB_15855. Alternatively: Chorismate + L-Glutamine <=> Anthranilate + Pyruvate + L-Glutamate (R00986, EC 4.1.3.27). Catalysed by anthranilate synthase component I: PSAB_15855.
2) Anthranilate <=> N-(5-Phospho-D-ribosyl)anthranilate. N-(5-Phospho-D-ribosyl)anthranilate + Diphosphate <=> Anthranilate + 5-Phospho-alpha-D-ribose 1-diphosphate (R01073, EC 2.4.2.18). Catalysed by anthranilate phosphoribosyltransferase: PSAB_11775, PSAB_15850.
3) N-(5-Phospho-D-ribosyl)anthranilate <=> 1-(2-Carboxyphenylamino)-1-deoxy-D-ribulose 5-phosphate (R03509, EC 5.3.1.24). Catalysed by phosphoribosylanthranilate isomerase: PSAB_15840.
4) 1-(2-Carboxyphenylamino)-1-deoxy-D-ribulose 5-phosphate <=> Indoleglycerol phosphate. 1-(2-Carboxyphenylamino)-1-deoxy-D-ribulose 5-phosphate <=> Indoleglycerol phosphate + CO2 + H2O (R03508, EC 4.1.1.48). Catalysed by indole-3-glycerol phosphate synthase: PSAB_15845.
5) Indoleglycerol phosphate <=> L-Tryptophan. L-Serine + Indoleglycerol phosphate <=> L-Tryptophan + D-Glyceraldehyde 3-phosphate + H2O (R02722, EC 4.2.1.20). Catalysed by tryptophan synthase alpha chain: PSAB_15830; tryptophan synthase beta chain: PSAB_15835.

[Phenylalanine biosynthesis, chorismate => phenylpyruvate => phenylalanine (module M00024, partly present)]
1) Chorismate <=> Prephenate (R01715, EC 5.4.99.5). Catalysed by chorismate mutase: PSAB_15860; chorismate mutase: PSAB_18250; 3-deoxy-7-phosphoheptulonate synthase / chorismate mutase: PSAB_20980.
2) Prephenate => Phenylpyruvate. Prephenate <=> Phenylpyruvate + H2O + CO2 (R01373, EC 4.2.1.51). Catalysed by prephenate dehydratase: PSAB_18235.
3) Phenylpyruvate <=> L-Phenylalanine. L-Phenylalanine + 2-Oxoglutarate <=> Phenylpyruvate + L-Glutamate (R00694, EC 2.6.1.1, 2.6.1.9). Catalysed by aspartate aminotransferase: PSAB_21165; histidinol-phosphate aminotransferase: PSAB_15825, PSAB_09915, PSAB_09945, PSAB_13085.

[Tyrosine biosynthesis, chorismate => HPP => tyrosine (module M00025, partly present)]
1) Chorismate <=> Prephenate. Reaction R01715 (PSAB_15860, PSAB_18250, PSAB_20980), as in step 1 of module M00024.
2) Prephenate <=> 3-(4-Hydroxyphenyl)pyruvate. Prephenate + NAD+ <=> 3-(4-Hydroxyphenyl)pyruvate + CO2 + NADH + H+ (R01728, EC 1.3.1.12). Catalysed by prephenate dehydrogenase: PSAB_15820.
3) 3-(4-Hydroxyphenyl)pyruvate <=> L-Tyrosine. L-Tyrosine + 2-Oxoglutarate <=> 3-(4-Hydroxyphenyl)pyruvate + L-Glutamate (R00734, EC 2.6.1.1, 2.6.1.9). Catalysed by aspartate aminotransferase: PSAB_21165; histidinol-phosphate aminotransferase: PSAB_15825, PSAB_09915, PSAB_09945, PSAB_13085.

[Further reactions]
* L-Arogenate => L-Phenylalanine. L-Arogenate <=> L-Phenylalanine + H2O + CO2 (R00691, EC 4.2.1.51). Catalysed by prephenate dehydratase: PSAB_18235.
* Indoleglycerol phosphate <=> Indole. Indoleglycerol phosphate <=> Indole + D-Glyceraldehyde 3-phosphate (R02340, EC 4.2.1.20). Catalysed by tryptophan synthase alpha chain: PSAB_15830; tryptophan synthase beta chain: PSAB_15835.
* Indole => L-Tryptophan. L-Serine + Indole <=> L-Tryptophan + H2O (R00674, EC 4.2.1.20). Catalysed by tryptophan synthase alpha chain: PSAB_15830; tryptophan synthase beta chain: PSAB_15835.

[Modules complete in this genome]
* Shikimate pathway, phosphoenolpyruvate + erythrose-4P => chorismate (M00022)
